Tetrahydrofolate interconversion in Halanaerobium hydrogeniformans

Class: One-carbon metabolism. Proteins placed by automatic annotation (unreviewed entries).

Member: glycine hydroxymethyltransferase (EC 2.1.2.1). Genes: glyA (Halsa_0831, E4RN61)
  (6R)-5,10-methylene-5,6,7,8-tetrahydrofolate + glycine + H2O = (6S)-5,6,7,8-tetrahydrofolate + L-serine [RHEA:15481]
Member: methylenetetrahydrofolate reductase (NADH) (EC 1.5.1.54); methylenetetrahydrofolate reductase [NAD(P)H] (EC 1.5.1.20). Genes: Halsa_1711 (E4RIR4)
  (6S)-5-methyl-5,6,7,8-tetrahydrofolate + NAD(+) = (6R)-5,10-methylene-5,6,7,8-tetrahydrofolate + NADH + H(+) [RHEA:19821]
Member: formate--tetrahydrofolate ligase (EC 6.3.4.3). Genes: fhs (Halsa_1963, E4RJG0)
  (6S)-5,6,7,8-tetrahydrofolate + formate + ATP = (6R)-10-formyltetrahydrofolate + ADP + phosphate [RHEA:20221]
Member: methylenetetrahydrofolate dehydrogenase (NADP(+)) (EC 1.5.1.5); methenyltetrahydrofolate cyclohydrolase (EC 3.5.4.9). Genes: folD (Halsa_1802, E4RJ00)
  (6R)-5,10-methylene-5,6,7,8-tetrahydrofolate + NADP(+) = (6R)-5,10-methenyltetrahydrofolate + NADPH [RHEA:22812]
  (6R)-5,10-methenyltetrahydrofolate + H2O = (6R)-10-formyltetrahydrofolate + H(+) [RHEA:23700]
